Starch and sucrose metabolism in Spirosoma rigui KCTC 12531
Subsystem of EMBL GEMs Spirosoma rigui KCTC 12531, a genome-scale metabolic model of Spirosoma rigui KCTC 12531. It holds 4 reactions and 5 genes.
The model file names no subsystems; reactions are grouped by the subsystem or pathway that their identifiers have in BiGG, VMH, KEGG or MetaCyc, so a group may be only a fragment of its pathway.

1. Beta-glucosidase (BGLA), EC 3.2.1.74
   H2O + Cellobiose => 2 D-Glucose  (cytosol)
   Genes: B5M14_RS23380

2. Alpha glucosidase (MALT), EC 3.2.1.20
   H2O + Maltose => 2 D-Glucose  (cytosol)
   Genes: malQ or B5M14_RS08415

3. Maltose phosphorylase (MPL), EC 2.4.1.8
   Maltose + Phosphate => D-Glucose + Beta D Glucose 1 phosphate  (cytosol)
   Genes: B5M14_RS15675

4. Alpha,alpha-trehalase (TREHe), EC 3.2.1.28
   H2O + Trehalose => 2 D-Glucose  (extracellular space)
   Genes: B5M14_RS02080